A KEGG organism pathway
Organism: Natronomonas moolapensis (Prokaryotes > Archaea > Methanobacteriota > Natronomonas)
Derived from the reference map by orthology, which does not show that the pathway is active here.

Reactions:
  trans,trans-Farnesyl diphosphate => Presqualene diphosphate. 2 trans,trans-Farnesyl diphosphate <=> Diphosphate + Presqualene diphosphate (R00702, EC 2.5.1.21). Catalysed by farnesyl-diphosphate farnesyltransferase: fdfT (Nmlp_1097).
  Presqualene diphosphate => Squalene. Presqualene diphosphate + NADPH + H+ <=> Diphosphate + Squalene + NADP+ (R02872, EC 2.5.1.21). Catalysed by farnesyl-diphosphate farnesyltransferase: fdfT.

The pathway described above: Sesquiterpenoid and triterpenoid biosynthesis - Natronomonas moolapensis
KEGG pathway nmo00909
Class: Metabolism > Metabolism of terpenoids and polyketides
